Organism: Mycobacterium parmense. Proteins placed by automatic annotation (unreviewed entries).

Sub-pathway: IMP from hypoxanthine
Step 1 of 1: hypoxanthine phosphoribosyltransferase (EC 2.4.2.8). Genes: hpt (MPRM_43200, A0A7I7YZD4)
  IMP + diphosphate = hypoxanthine + 5-phospho-alpha-D-ribose 1-diphosphate [RHEA:17973]
  GMP + diphosphate = guanine + 5-phospho-alpha-D-ribose 1-diphosphate [RHEA:25424]

Pathway: IMP biosynthesis via salvage pathway (purine metabolism) in Mycobacterium parmense.
